A KEGG organism pathway
Organism: Camelus ferus (Wild Bactrian camel) (Eukaryotes > Animals > Mammals > Artiodactyla)
The steps and any description are KEGG's general ones. This genome's genes are matched to them by orthology.

Interactions and regulation (reference wiring, genes placed by orthology):
- Key: -> activation, -| inhibition, => induced expression, =| repressed expression, --- binding, -+- dissociation, ..> indirect effect, -/- lost interaction, ... state change.
- CD58 -> CD2
- CLDN15 group (CLDN15, CLDN12, CLDN25, CLDN3, CLDN4, CLDN23, CLDN2, CLDN1, CLDN16, CLDN18, CLDN19, CLDN7, CLDN10, CLDN14, CLDN20, CLDN6, CLDN9, CLDN17, CLDN11, CLDN8, CLDN34, CLDN5, 102521584 [CLDN], 106730937 [CLDN], 116660018 [CLDN]) --- CLDN15 group
- OCLN --- OCLN
- F11R --- F11R; the complex of ITGB2 + ITGAL
- the complex of ITGB2 + ITGAL -> ICAM1
- ICAM3 --- the complex of ITGB2 + ITGAL
- NECTIN3 --- NECTIN1
- CD80 -> CD28; CTLA4; CD274
- CD86 -> CD28; CTLA4
- ICOSLG -> ICOS; CD28; CTLA4
- VSIR -> IGSF11
- CD274 -> CD80
- 102504730 [MHC1] group (102504730 [MHC1], 102507402 [MHC1], 102508006 [MHC1], 102516242 [MHC1], 102517613 [MHC1], 106730534 [MHC1], 116658362 [MHC1], 116658363 [MHC1]) -> CD8A/CD8B; 102514844 [TRAV]
- ICAM3 group (ICAM3, ICAM1, ICAM2, 116656647 [ICAM2]) -> the complex of ITGB2 + ITGAL
- F11R --- JAM2; JAM3
- JAM3 --- JAM2; JAM3
- JAM2 --- JAM2; JAM3
- ESAM --- ESAM
- CDH5 --- CDH5
- ICAM2/116656647 [ICAM2] --- the complex of ITGB2 + ITGAL; the complex of ITGB2 + ITGAM
- the complex of ITGB2 + ITGAM -> ICAM1
- JAM3 --- the complex of ITGB2 + ITGAM
- CDH2 -> CDH2
- L1CAM --- NCAM1/NCAM2; L1CAM
- NCAM1/NCAM2 --- NCAM1/NCAM2
- CADM1 --- CADM1
- NEGR1 --- NEGR1
- NFASC --- the complex of CNTNAP1 + CNTN1
- CNTN2 --- the complex of 102513310 [CNTNAP2] + CNTN2
- NECTIN1 -> NECTIN1
- 102518832 [CDH1] -> 102518832 [CDH1]
- 102504915 [MHC2] group (102504915 [MHC2], 102505185 [MHC2], 102505437 [MHC2], 102505705 [MHC2], 102505959 [MHC2], 102506463 [MHC2], 102518427 [MHC2], 102518654 [MHC2], 102518911 [MHC2], 102519145 [MHC2], 102520356 [MHC2], 102520825 [MHC2], 102521074 [MHC2], 106728450 [MHC2]) -> CD4; 102514844 [TRAV]
- CD274 -> PDCD1
- CD40 --- CD40LG
- PVR -> CD226; TIGIT
- NECTIN2 -> CD226; TIGIT
- NECTIN3 -> TIGIT
- PECAM1 --- PECAM1
- CD99L2/CD99 --- CD99L2/CD99
- the complex of ITGA9 + ITGB1 -> VCAM1
- VCAM1 --- the complex of ITGB7 + ITGA4
- JAM2 --- the complex of ITGB1 + ITGA4
- the complex of ITGB1 + ITGA4 -> VCAM1
- LRRC4C -> NTNG1
- LRRC4 -> NTNG2
- LRRC4B -> PTPRF
- MPZ --- MPZ
- 102518832 [CDH1] --- 102518832 [CDH1]
- CDH2 --- CDH2
- PDCD1LG2 -> PDCD1
- ALCAM --- CD6
- CD40LG -> CD40
- CD28 -> CD80
- CD58 --- CD2
- JAM3 --- the complex of ITGB2 + ITGAM
- SELP --- SELPLG
- SELPLG -> SELP; SELE
- SELE --- GLG1
- 102510449 [GLYCAM1] --- SELL
- SELL --- MADCAM1
- MADCAM1 --- the complex of ITGB7 + ITGA4
- CD34 --- SELL
- NRXN3/NRXN2/NRXN1 -> NLGN2 group (NLGN2, NLGN1, NLGN4X, NLGN3)
- PTPRS --- SLITRK1 group (SLITRK1, SLITRK2, SLITRK4, SLITRK5, SLITRK6)
- PTPRD --- SLITRK3
- NECTIN2 --- NECTIN3
- the complex of ITGB2 + ITGAL -> CD226; ICAM3 group
- ICAM3 group -> the complex of ITGB2 + ITGAL
- ICAM3 group --- the complex of ITGB2 + ITGAL
- ICAM2/116656647 [ICAM2] --- the complex of ITGB2 + ITGAL
- PECAM1 -> PECAM1
- CNTN1 -> NRCAM
- NCAM1/NCAM2 -> NCAM1/NCAM2
- CADM3 --- CADM3
- PTPRM --- PTPRM
- NFASC --- the complex of CNTNAP1 + CNTN1
- CDH3 --- CDH3
- PTPRC --- CD22
- SPN --- SIGLEC1
- ICAM3 group --- the complex of ITGB2 + ITGAL
- JAML --- CXADR
- L1CAM -> L1CAM
- CNTN2 --- CNTN2; L1CAM
- CNTN2 --- the complex of 102513310 [CNTNAP2] + CNTN2
- CDH4 -> CDH4
- CDH15 --- CDH15

Genes:
- NEGR1 (102503517): neuronal growth regulator 1 isoform X1 [K06775]
- SELL (102503611): L-selectin [K06495]
- CD8A (102503671): T-cell surface glycoprotein CD8 alpha chain [K06458]
- SLITRK4 (102504120): SLIT and NTRK-like protein 4 [K25835]
- CD276 (102504250): LOW QUALITY PROTEIN: CD276 antigen [K06746]
- CADM3 (102504471): cell adhesion molecule 3 isoform X1 [K06780]
- 102504730: patr class I histocompatibility antigen, B-1 alpha chain isoform X1 [K06751]
- LRRC4 (102504768): leucine-rich repeat-containing protein 4 [K16351]
- VSIR (102504841): V-type immunoglobulin domain-containing suppressor of T-cell activation isoform X1 [K23268]
- 102504915: HLA class II histocompatibility antigen, DP beta 1 chain [K06752]
- 102505185: HLA class II histocompatibility antigen, DP alpha 1 chain [K06752]
- PTPRC (102505369): LOW QUALITY PROTEIN: receptor-type tyrosine-protein phosphatase C [K06478; EC 3.1.3.48]
- 102505437: HLA class II histocompatibility antigen, DO alpha chain [K06752]
- CDH2 (102505461): cadherin-2 [K06736]
- 102505705: HLA class II histocompatibility antigen, DM alpha chain isoform X1 [K06752]
- PTPRD (102505754): receptor-type tyrosine-protein phosphatase delta isoform X3 [K06777; EC 3.1.3.48]
- MPZ (102505921): myelin protein P0 [K06770]
- 102505959: HLA class II histocompatibility antigen, DM beta chain [K06752]
- CDH4 (102506008): cadherin-4 isoform X1 [K06797]
- CNTN1 (102506025): contactin-1 isoform X1 [K06759]
- PTPRM (102506155): receptor-type tyrosine-protein phosphatase mu isoform X1 [K05693; EC 3.1.3.48]
- CLDN15 (102506216): claudin-15 [K06087]
- 102506463: LOW QUALITY PROTEIN: boLa class II histocompatibility antigen, DQB*0101 beta chain [K06752]
- ICAM2 (102506520): intercellular adhesion molecule 2 [K06523]
- CD4 (102506854): T-cell surface glycoprotein CD4 [K06454]
- NLGN2 (102506858): neuroligin-2 isoform X1 [K07378]
- VTCN1 (102506928): V-set domain-containing T-cell activation inhibitor 1 isoform X1 [K06747]
- CD58 (102507354): lymphocyte function-associated antigen 3 [K06492]
- 102507402: H-2 class I histocompatibility antigen, Q10 alpha chain [K06751]
- CTLA4 (102507416): cytotoxic T-lymphocyte protein 4 isoform X1 [K06538]
- SELP (102507467): LOW QUALITY PROTEIN: P-selectin [K06496]
- NRXN3 (102507534): neurexin 3 isoform X2 [K07377]
- NCAM1 (102507576): neural cell adhesion molecule 1 isoform X1 [K06491]
- CD2 (102507627): LOW QUALITY PROTEIN: T-cell surface antigen CD2 [K06449]
- IGSF11 (102507644): immunoglobulin superfamily member 11 isoform X1 [K06791]
- NECTIN2 (102507819): nectin-2 isoform X1 [K06531]
- CD28 (102507848): T-cell-specific surface glycoprotein CD28 [K06470]
- 102508006: BOLA class I histocompatibility antigen, alpha chain BL3-7 isoform X1 [K06751]
- ITGAV (102508062): integrin alpha-V isoform X2 [K06487]
- CLDN12 (102508100): claudin-12 [K06087]
- CLDN25 (102508764): putative claudin-25 [K06087]
- ESAM (102508804): endothelial cell-selective adhesion molecule isoform X2 [K06787]
- JAM2 (102508936): junctional adhesion molecule B isoform X1 [K06735]
- ICOS (102509318): inducible T-cell costimulator [K06713]
- ITGB1 (102509512): integrin beta-1 isoform X1 [K05719]
- SLITRK5 (102509530): SLIT and NTRK-like protein 5 [K25836]
- ITGB7 (102509667): integrin beta-7 isoform X1 [K06590]
- NECTIN1 (102509704): nectin-1 [K06081]
- ICAM1 (102509968): intercellular adhesion molecule 1 isoform X1 [K06490]
- NLGN1 (102510102): neuroligin-1 isoform X1 [K07378]
- NTNG2 (102510137): netrin-G2 isoform X1 [K16359]
- NCAM2 (102510190): LOW QUALITY PROTEIN: neural cell adhesion molecule 2 [K06491]
- 102510449: glycosylation dependent cell adhesion molecule 1 [K06815]
- CD40 (102510463): tumor necrosis factor receptor superfamily member 5 isoform X1 [K03160]
- SDC2 (102510571): syndecan-2 isoform X1 [K16336]
- CADM1 (102511305): cell adhesion molecule 1 isoform X1 [K06781]
- NLGN4X (102511580): neuroligin-4, X-linked isoform X1 [K07378]
- ITGB2 (102512225): integrin beta-2 [K06464]
- NECTIN3 (102512271): nectin-3 isoform X1 [K06592]
- CDH5 (102512678): cadherin-5 isoform X1 [K06533]
- NRXN2 (102512939): LOW QUALITY PROTEIN: neurexin-2-beta [K07377]
- ITGAM (102513083): integrin alpha-M [K06461]
- SPN (102513084): leukosialin [K06477]
- 102513310: contactin-associated protein-like 2 [K07380]
- CDH3 (102514139): cadherin-3 isoform X1 [K06796]
- CLDN3 (102514218): claudin-3 [K06087]
- ICAM3 (102514371): intercellular adhesion molecule 3 isoform X1 [K06486]
- CLDN4 (102514458): claudin-4 [K06087]
- MADCAM1 (102514595): mucosal addressin cell adhesion molecule 1 isoform X1 [K06779]
- CLDN23 (102514640): claudin-23 [K06087]
- CDH15 (102514666): cadherin-15 isoform X1 [K06809]
- SLITRK2 (102514826): SLIT and NTRK-like protein 2 [K25833]
- L1CAM (102514839): neural cell adhesion molecule L1 isoform X1 [K06550]
- 102514844: T cell receptor alpha chain V region [K10784]
- ALCAM (102515027): CD166 antigen isoform X1 [K06547]
- CLDN2 (102515148): claudin-2 [K06087]
- SELPLG (102516148): P-selectin glycoprotein ligand 1 isoform X3 [K06544]
- 102516242: HLA class I histocompatibility antigen, B alpha chain-like isoform X1 [K06751]
- CD226 (102516329): CD226 antigen [K06567]
- PTPRS (102516416): receptor-type tyrosine-protein phosphatase S isoform X1 [K06778; EC 3.1.3.48]
- CLDN1 (102516888): claudin-1 [K06087]
- ITGA8 (102517006): LOW QUALITY PROTEIN: integrin alpha-8 [K06584]
- CLDN16 (102517146): LOW QUALITY PROTEIN: claudin-16 [K06087]
- CLDN18 (102517174): claudin-18 isoform X1 [K06087]
- NTNG1 (102517194): netrin-G1 isoform X1 [K07522]
- CLDN19 (102517227): claudin-19 isoform X2 [K06087]
- CLDN7 (102517494): claudin-7 [K06087]
- 102517613: patr class I histocompatibility antigen, A-126 alpha chain-like isoform X1 [K06751]
- CNTNAP1 (102517665): contactin-associated protein 1 isoform X1 [K07379]
- ICOSLG (102517822): ICOS ligand isoform X1 [K06710]
- VCAM1 (102517976): vascular cell adhesion protein 1 isoform X1 [K06527]
- PDCD1 (102518269): programmed cell death protein 1 isoform X3 [K06744]
- NRXN1 (102518384): neurexin-1 isoform X1 [K07377]
- 102518427: HLA class II histocompatibility antigen, DRB1 beta chain isoform X2 [K06752]
- SDC4 (102518489): syndecan-4 [K16338]
- ITGA6 (102518543): integrin alpha-6 isoform X1 [K06485]
- VCAN (102518578): versican core protein isoform X1 [K06793]
- 102518654: DLA class II histocompatibility antigen, DR-1 beta chain-like [K06752]
- PTPRF (102518729): receptor-type tyrosine-protein phosphatase F isoform X1 [K05695; EC 3.1.3.48]
- 102518832: cadherin-1 isoform X2 [K05689]
- ITGB8 (102518839): LOW QUALITY PROTEIN: integrin beta-8 [K06591]
- CXADR (102518847): coxsackievirus and adenovirus receptor isoform X1 [K06788]
- 102518911: SLA class II histocompatibility antigen, DQ haplotype D alpha chain [K06752]
- 102519145: HLA class II histocompatibility antigen, DO beta chain [K06752]
- ITGA9 (102519253): integrin alpha-9 [K06585]
- GLG1 (102519535): Golgi apparatus protein 1 isoform X1 [K06816]
- JAM3 (102519562): junctional adhesion molecule C [K06785]
- PECAM1 (102519609): platelet endothelial cell adhesion molecule [K06471]
- ITGAL (102519794): integrin alpha-L isoform X4 [K05718]
- F11R (102519828): junctional adhesion molecule A [K06089]
- JAML (102519981): junctional adhesion molecule-like isoform X1 [K28137]
- CD40LG (102520018): CD40 ligand [K03161]
- NLGN3 (102520304): neuroligin-3 isoform X1 [K07378]
- CLDN10 (102520318): claudin-10 isoform X1 [K06087]
- 102520356: mamu class II histocompatibility antigen, DR alpha chain [K06752]
- ITGA4 (102520363): integrin alpha-4 isoform X1 [K06483]
- SDC1 (102520426): syndecan-1 [K06257]
- NRCAM (102520766): neuronal cell adhesion molecule isoform X1 [K06756]
- 102520825: LOW QUALITY PROTEIN: SLA class II histocompatibility antigen, DQ haplotype D alpha chain-like [K06752]
- PVR (102520867): poliovirus receptor isoform X1 [K06539]
- 102521074: DLA class II histocompatibility antigen, DR-1 beta chain [K06752]
- SDC3 (102521203): syndecan-3 [K16337]
- CLDN14 (102521251): claudin-14 [K06087]
- SLITRK6 (102521253): SLIT and NTRK-like protein 6 [K25837]
- TIGIT (102521268): T-cell immunoreceptor with Ig and ITIM domains [K16350]
- SLITRK1 (102521506): SLIT and NTRK-like protein 1 [K25832]
- CD86 (102521515): T-lymphocyte activation antigen CD86 isoform X1 [K05413]
- CD99L2 (102521562): CD99 antigen-like protein 2 [K06520]
- CLDN20 (102521570): LOW QUALITY PROTEIN: claudin-20 [K06087]
- 102521584: putative claudin-24 [K06087]
- CD274 (102522327): programmed cell death 1 ligand 1 isoform X1 [K06745]
- CLDN6 (102522374): claudin-6 [K06087]
- LRRC4B (102522507): leucine-rich repeat-containing protein 4B [K16360]
- PDCD1LG2 (102522584): programmed cell death 1 ligand 2 [K06708]
- CLDN9 (102522633): claudin-9 [K06087]
- SIGLEC1 (102522752): LOW QUALITY PROTEIN: sialoadhesin [K06548]
- CD6 (102522971): LOW QUALITY PROTEIN: T-cell differentiation antigen CD6 [K06456]
- CLDN17 (102523136): claudin-17 [K06087]
- CLDN11 (102523179): claudin-11 [K06087]
- CLDN8 (102523383): claudin-8 [K06087]
- SLITRK3 (102523582): SLIT and NTRK-like protein 3 [K25834]
- CD22 (102523929): B-cell receptor CD22 isoform X3 [K06467]
- CD34 (102524004): hematopoietic progenitor cell antigen CD34 isoform X1 [K06474]
- OCLN (102524099): occludin [K06088]
- CD80 (102524123): T-lymphocyte activation antigen CD80 isoform X3 [K05412]
- CNTN2 (102524259): contactin-2 [K06760]
- NEO1 (102524431): neogenin isoform X4 [K06766]
- CD8B (102524436): T-cell surface glycoprotein CD8 beta chain [K06459]
- NFASC (102524526): neurofascin isoform X1 [K06757]
- SELE (102524552): E-selectin isoform X1 [K06494]
- 106728450: SLA class II histocompatibility antigen, DQ haplotype C beta chain-like [K06752]
- LRRC4C (106728973): LOW QUALITY PROTEIN: leucine-rich repeat-containing protein 4C [K07523]
- 106730534: saoe class I histocompatibility antigen, A alpha chain-like isoform X1 [K06751]
- 106730937: putative claudin-25 [K06087]
- CLDN34 (116656633): claudin-34 isoform X1 [K06087]
- 116656647: intercellular adhesion molecule 2-like isoform X1 [K06523]
- 116658362: BOLA class I histocompatibility antigen, alpha chain BL3-7-like isoform X1 [K06751]
- 116658363: LOW QUALITY PROTEIN: class I histocompatibility antigen, Gogo-B*0102 alpha chain-like [K06751]
- 116660018: claudin-22-like [K06087]
- CLDN5 (116660982): claudin-5 [K06087]
- CD99 (116662062): CD99 antigen isoform X1 [K06520]

The pathway described above: Cell adhesion molecules - Camelus ferus (Wild Bactrian camel)
KEGG pathway cfr04514
Class: Environmental Information Processing > Signaling molecules and interaction

Cell adhesion molecules (CAMs) are (glyco)proteins expressed on the cell surface and play a critical role in a wide array of biologic processes that include hemostasis, the immune response, inflammation, embryogenesis, and development of neuronal tissue. There are four main groups: the integrin family, the immunoglobulin superfamily, selectins, and cadherins. Membrane proteins that mediate immune cell–cell interactions fall into different categories, namely those involved in antigen recognition, costimulation and cellular adhesion. Furthermore cell-cell adhesions are important for brain morphology and highly coordinated brain functions such as memory and learning. During early development of the nervous system, neurons elongate their axons towards their targets and establish and maintain synapses through formation of cell-cell adhesions. Cell-cell adhesions also underpin axon-axon contacts and link neurons with supporting schwann cells and oligodendrocytes.

Related pathways:
- Adherens junction; Tight junction; Complement and coagulation cascades; T cell receptor signaling pathway; Leukocyte transendothelial migration
